A KEGG organism pathway
Organism: Aeromicrobium senzhongii (Prokaryotes > Bacteria > Actinomycetota > Aeromicrobium)
Derived from the reference map by orthology, which does not show that the pathway is active here.

[Reaction sequence 1 (genes listed for only part of it)]
1) Tetrahydrofolate <=> 5,10-Methylenetetrahydrofolate. 5,10-Methylenetetrahydrofolate + Glycine + H2O <=> Tetrahydrofolate + L-Serine (R00945, EC 2.1.2.1). Catalysed by glycine hydroxymethyltransferase: H9L21_00205.
2) 5,10-Methylenetetrahydrofolate <=> 5,10-Methenyltetrahydrofolate. 5,10-Methylenetetrahydrofolate + NADP+ <=> 5,10-Methenyltetrahydrofolate + NADPH (R01220, EC 1.5.1.5). Catalysed by methylenetetrahydrofolate dehydrogenase (NADP+) / methenyltetrahydrofolate cyclohydrolase: H9L21_12925.
3) 5,10-Methenyltetrahydrofolate <=> 10-Formyltetrahydrofolate. 5,10-Methenyltetrahydrofolate + H2O <=> 10-Formyltetrahydrofolate + H+ (R01655, EC 3.5.4.9). Catalysed by methylenetetrahydrofolate dehydrogenase (NADP+) / methenyltetrahydrofolate cyclohydrolase: H9L21_12925.
4) 10-Formyltetrahydrofolate <=> Tetrahydrofolate. Reaction R00943. No gene is listed for this step.

[Further reactions]
  5-Methyltetrahydrofolate <=> Tetrahydrofolate. 5-Methyltetrahydrofolate + L-Homocysteine <=> Tetrahydrofolate + L-Methionine (R00946, EC 2.1.1.13). Catalysed by 5-methyltetrahydrofolate--homocysteine methyltransferase: metH (H9L21_08230).
  Tetrahydrofolate <=> 5,10-Methylenetetrahydrofolate. [Protein]-S8-aminomethyldihydrolipoyllysine + Tetrahydrofolate <=> Dihydrolipoylprotein + 5,10-Methylenetetrahydrofolate + Ammonia (R04125, EC 2.1.2.10). Catalysed by glycine cleavage system T protein (aminomethyltransferase): gcvT (H9L21_05755).
  5,10-Methylenetetrahydrofolate <=> Dihydrofolate. dUMP + 5,10-Methylenetetrahydrofolate <=> Dihydrofolate + dTMP (R02101, EC 2.1.1.45). Catalysed by thymidylate synthase: H9L21_09315.
  Dihydrofolate <=> Tetrahydrofolate. Tetrahydrofolate + NAD+ <=> Dihydrofolate + NADH + H+ (R00936, EC 1.5.1.3). Catalysed by dihydrofolate reductase: H9L21_09310.
  Dihydrofolate <=> Tetrahydrofolate. Tetrahydrofolate + NADP+ <=> Dihydrofolate + NADPH + H+ (R00939, EC 1.5.1.3). Catalysed by dihydrofolate reductase: H9L21_09310.
  5,10-Methylenetetrahydrofolate => 5-Methyltetrahydrofolate. 5-Methyltetrahydrofolate + NAD+ <=> 5,10-Methylenetetrahydrofolate + NADH + H+ (R07168, EC 1.5.1.54). Catalysed by methylenetetrahydrofolate reductase (NADH): metF (H9L21_05950).
  5,10-Methenyltetrahydrofolate => Folinic acid. Folinic acid <=> 5,10-Methenyltetrahydrofolate + H2O (R02300, EC 2.1.2.10). Catalysed by glycine cleavage system T protein (aminomethyltransferase): gcvT.
  Folinic acid => 5,10-Methenyltetrahydrofolate. ATP + Folinic acid + H+ <=> ADP + Orthophosphate + 5,10-Methenyltetrahydrofolate (R02301, EC 6.3.3.2). Catalysed by 5-formyltetrahydrofolate cyclo-ligase: H9L21_03105.
  5,10-Methenyltetrahydrofolate => Tetrahydrofolate. 5'-Phosphoribosylglycinamide + 5,10-Methenyltetrahydrofolate + H2O <=> 5'-Phosphoribosyl-N-formylglycinamide + Tetrahydrofolate (R04326, EC 2.1.2.2). Catalysed by phosphoribosylglycinamide formyltransferase 1: H9L21_12910.
  10-Formyltetrahydrofolate => Tetrahydrofolate. 10-Formyltetrahydrofolate + H2O <=> Formate + Tetrahydrofolate (R00944, EC 3.5.1.10). Catalysed by formyltetrahydrofolate deformylase: purU (H9L21_13260).
  10-Formyltetrahydrofolate => Tetrahydrofolate. L-Methionyl-tRNA + 10-Formyltetrahydrofolate <=> Tetrahydrofolate + N-Formylmethionyl-tRNA (R03940, EC 2.1.2.9). Catalysed by methionyl-tRNA formyltransferase: H9L21_07115.
  10-Formyltetrahydrofolate <=> Tetrahydrofolate. 10-Formyltetrahydrofolate + 5'-Phosphoribosylglycinamide <=> Tetrahydrofolate + 5'-Phosphoribosyl-N-formylglycinamide (R04325, EC 2.1.2.2). Catalysed by phosphoribosylglycinamide formyltransferase 1: H9L21_12910.
  10-Formyltetrahydrofolate <=> Tetrahydrofolate. 10-Formyltetrahydrofolate + 1-(5'-Phosphoribosyl)-5-amino-4-imidazolecarboxamide <=> Tetrahydrofolate + 1-(5'-Phosphoribosyl)-5-formamido-4-imidazolecarboxamide (R04560, EC 2.1.2.3). Catalysed by phosphoribosylaminoimidazolecarboxamide formyltransferase / IMP cyclohydrolase: purH (H9L21_12915).
  Folate => Tetrahydrofolate. Tetrahydrofolate + 2 NAD+ <=> Folate + 2 NADH + 2 H+ (R00937, EC 1.5.1.3). Catalysed by dihydrofolate reductase: H9L21_09310.
  Folate => Tetrahydrofolate. Tetrahydrofolate + 2 NADP+ <=> Folate + 2 NADPH + 2 H+ (R00940, EC 1.5.1.3). Catalysed by dihydrofolate reductase: H9L21_09310.
  Folate <=> Dihydrofolate. Dihydrofolate + NAD+ <=> Folate + NADH + H+ (R02235, EC 1.5.1.3). Catalysed by dihydrofolate reductase: H9L21_09310.
  Folate <=> Dihydrofolate. Dihydrofolate + NADP+ <=> Folate + NADPH + H+ (R02236, EC 1.5.1.3). Catalysed by dihydrofolate reductase: H9L21_09310.

The pathway described above: One carbon pool by folate - Aeromicrobium senzhongii
KEGG pathway asez00670
Class: Metabolism > Metabolism of cofactors and vitamins

[Modules complete in this genome]
  Tetrahydrofolate biosynthesis, GTP => THF (M00126)
  Methionine degradation (M00035)
  Glycine cleavage system (M00621)
